Phosphotransferase system (PTS) - Borrelia garinii subsp. bavariensis
KEGG pathway bga02060
Organism: Borrelia garinii subsp. bavariensis (Prokaryotes > Bacteria > Spirochaetota > Borreliella)
Genes are placed on KEGG's reference pathway by orthology. The organism may not use every step.
Class: Environmental Information Processing > Membrane transport

The phosphoenolpyruvate (PEP)-dependent phosphotransferase system (PTS) is a major mechanism used by bacteria for uptake of carbohydrates, particularly hexoses, hexitols, and disaccharides, where the source of energy is from PEP. The PTS consists of two general components, enzyme I (EI) and histidine phosphocarrier protein (HPr), and of membrane-bound sugar specific permeases (enzymes II). Each enzyme II (EII) complex consists of one or two hydrophobic integral membrane domains (domains C and D) and two hydrophilic domains (domains A and B). EII complexes may exist as distinct proteins or as a single multidomain protein. The PTS catalyzes the uptake of carbohydrates and their conversion into their respective phosphoesters during transport. There are four successive phosphoryl transfers in the PTS. Initial autophosphorylation of EI, using PEP as a substrate, is followed by transfer of the phosphoryl group from EI to HPr. EIIA catalyzes the self-phosphoryl transfer from HPr after which the phosphoryl group is transferred to histidine or cysteine residues of EIIB. The sugar is transported through the membrane-bound EIIC and is phosphorylated by the appropriate sugar-specific EIIB.

Interactions and regulation (reference wiring, genes placed by orthology)
Key: -> activation, -| inhibition, => induced expression, =| repressed expression, --- binding, -+- dissociation, ..> indirect effect, -/- lost interaction, ... state change.
ptsI -> ptsH-2/ptsH-1 (phosphorylation)
ptsH-2/ptsH-1 -> the complex of crr + ptsG; the complex of ptsG/malX + crr; crr; the complex of celB + celA + celC (phosphorylation)
The complex of crr + ptsG is linked to D-Glucose 6-phosphate (relation type not given)
The complex of ptsG/malX + crr is linked to Maltose 6'-phosphate/D-Glucose 6-phosphate (relation type not given)
crr is linked to Arbutin 6-phosphate/Salicin 6-phosphate/6-Phospho-beta-D-glucosyl-(1,4)-D-glucose (relation type not given)
crr is linked to N-Acetylmuramic acid 6-phosphate (relation type not given)
crr is linked to alpha,alpha'-Trehalose 6-phosphate (relation type not given)
The complex of celB + celA + celC is linked to N,N'-Diacetylchitobiose 6'-phosphate/6-Phospho-beta-D-glucosyl-(1,4)-D-glucose (relation type not given)
ptsH-2/ptsH-1 -> fruA-1/fruA-2 (phosphorylation)
D-Glucose is linked to the complex of crr + ptsG (relation type not given)
fruK is linked to beta-D-Fructose 1,6-bisphosphate (relation type not given)
Maltose/D-Glucose is linked to the complex of ptsG/malX + crr (relation type not given)
Arbutin/Salicin/Cellobiose is linked to crr (relation type not given)
alpha,alpha-Trehalose is linked to crr (relation type not given)
N-Acetylmuramate is linked to crr (relation type not given)
Cellobiose/Chitobiose is linked to the complex of celB + celA + celC (relation type not given)

Genes
ptsI (BG0568): phosphoenolpyruvate-protein phosphatase [K08483; EC 2.7.3.9]
ptsH-2 (BG0567): phosphocarrier protein HPr [K02784]
ptsH-1 (BG0456): phosphocarrier protein HPr [K02784]
crr (BG0569): PTS system, glucose-specific IIA component [K02777; EC 2.7.1.-]
ptsG (BG0668): PTS system, glucose-specific IIBC component [K02779, K02791; EC 2.7.1.199, 2.7.1.199, 2.7.1.208]
malX (BG0117): PTS system, maltose and glucose-specific IIABC component [K02791; EC 2.7.1.199, 2.7.1.208]
malX (BGB26): PTS system, maltose and glucose-specific IIABC component [K02791; EC 2.7.1.199, 2.7.1.208]
celC (BGB05): PTS system, cellobiose-specific IIA [K02759; EC 2.7.1.196, 2.7.1.205]
celA (BGB06): PTS system, cellobiose-specific IIB component [K02760; EC 2.7.1.196, 2.7.1.205]
celB (BGB04): PTS system, cellobiose-specific IIC component [K02761]
fruA-1 (BG0410): PTS system, fructose-specific IIABC component [K02768, K02769, K02770; EC 2.7.1.202, 2.7.1.202, 2.7.1.202]
fruA-2 (BG0650): PTS system, fructose-specific IIABC component [K02768, K02769, K02770; EC 2.7.1.202, 2.7.1.202, 2.7.1.202]
fruK (BG0651): 1-phosphofructokinase [K00882; EC 2.7.1.56]

Compounds on the reference map, across all species
Pyruvate; D-Glucose; Ascorbate; Phosphoenolpyruvate; Sucrose; D-Glucose 6-phosphate; D-Fructose; D-Galactose; N-Acetyl-D-glucosamine; D-Mannose; Cellobiose; Maltose; Lactose; D-Mannose 6-phosphate; D-Glucosamine; D-Glucosamine 6-phosphate; N-Acetyl-D-glucosamine 6-phosphate; Mannitol; D-Mannitol 1-phosphate; alpha,alpha'-Trehalose 6-phosphate; Nitrogen; D-Sorbitol; alpha,alpha-Trehalose; D-Fructose 1-phosphate; Sorbitol 6-phosphate; D-Galactose 6-phosphate; N-Acetyl-D-galactosamine; Salicin; Sorbose; Chitobiose; Galactitol; D-Glucoside; D-Galactosamine; N-Acetylmuramate; Sorbose 1-phosphate; Maltose 6'-phosphate; 2-Amino-2-deoxy-D-gluconate; 6-Phospho-beta-D-glucosyl-(1,4)-D-glucose; Lactose 6'-phosphate; Arbutin; Arbutin 6-phosphate; Salicin 6-phosphate; Galactitol 1-phosphate; N-Acetyl-D-galactosamine 6-phosphate; D-Galactosamine 6-phosphate; 2-O-(alpha-D-Mannosyl)-D-glycerate; L-Ascorbate 6-phosphate; Fructoselysine; Fructoselysine 6-phosphate; Sucrose 6-phosphate; N-Acetylmuramic acid 6-phosphate; 2-O-(6-Phospho-alpha-mannosyl)-D-glycerate; D-Glucosaminate-6-phosphate; Glucoselysine; Glucoselysine-6-phosphate; N,N'-Diacetylchitobiose 6'-phosphate
